A KEGG organism pathway
Organism: Erwinia billingiae (Prokaryotes > Bacteria > Enterobacteria > Erwinia)
The steps and any description are KEGG's general ones. This genome's genes are matched to them by orthology.

Genes
* secY (EbC_41100): Preprotein translocase SecY subunit [K03076]
* prlG (EbC_02530): Preprotein translocase SecE subunit [K03073]
* secG (EbC_40050): Protein-export membrane protein SecG (Preprotein translocase band 1 subunit) [K03075]
* secD (EbC_09790): Protein-export membrane protein [K03072]
* secA (EbC_09800): similar to protein translocase subunit SecA [K03074]
* EbC_09780: membrane subunit of preprotein translocase [K03210]
* oxaA (EbC_45690): Inner membrane protein [K03217]
* secA (EbC_07290): Protein translocase subunit SecA [K03070; EC 7.4.2.8]
* secB (EbC_00860): Protein-export protein SecB [K03071]
* EbC_07280: Secretion monitor family protein [K13301]
* ffh (EbC_34730): Signal recognition particle protein (Fifty-four homolog) [K03106; EC 3.6.5.4]
* ftsY (EbC_42520): Cell division protein [K03110]
* tatA (EbC_02360): Sec-independent protein translocase protein TatA [K03116]
* tatB (EbC_02370): Probable sec-independent protein translocase protein TatB [K03117]
* tatC (EbC_02380): Sec-independent protein translocase protein TatC [K03118]
* tatE (EbC_12410): Sec-independent protein translocase protein [K03425]
* lepB (EbC_34130): Signal peptidase I [K03100; EC 3.4.21.89]
* lspA (EbC_06750): Lipoprotein signal peptidase [K03101; EC 3.4.23.36]

The pathway described above: Protein export - Erwinia billingiae
KEGG pathway ebi03060
Class: Genetic Information Processing > Folding, sorting and degradation

The protein export is the active transport of proteins from the cytoplasm to the exterior of the cell, or to the periplasmic compartment in Gram-negative bacteria. The sec dependent pathway is the general protein export system that transports newly synthesized proteins into or across the cell membrane. The translocation channel is formed from a conserved trimeric membrane protein complex, called the Sec61/SecY complex. The twin-arginine translocation (Tat) pathway is another protein transport system that transports folded proteins in bacteria, archaea, and chloroplasts. Many Tat systems comprise three functionally different membrane proteins, TatA, TatB, and TatC, but TatA and TatE seem to have overlapping functions, with TatA having by far the more important role.
